Organism: Perkinsus olseni. Proteins placed by automatic annotation (unreviewed entries).

Sub-pathway: myo-inositol from D-glucose 6-phosphate
Step 1 of 2: inositol-3-phosphate synthase (EC 5.5.1.4). Genes: ISYNA1_2 (FOZ63_013124, A0A7J6PX78), ISYNA1_1 (FOZ63_006042, A0A7J6T1E5)
  D-glucose 6-phosphate = 1D-myo-inositol 3-phosphate [RHEA:10716]

Pathway: myo-inositol biosynthesis (polyol metabolism) in Perkinsus olseni.
